Organism: Citrus clementina
Source: MapMan bin assignment (PLAZA 5.0)

Genes assigned to this bin (2):
- LOC18044309 (palmitoyl-acyl carrier protein thioesterase, chloroplastic)
- LOC18055647 (palmitoyl-acyl carrier protein thioesterase, chloroplastic)

MapMan bin: Lipid metabolism > fatty acid biosynthesis > plastidial fatty acid synthase (ptFAS) system > termination of fatty acid chains > palmitoyl-ACP thioesterase (FATB)
Identifier: 5.1.4.7.2
Parent bin: Lipid metabolism > fatty acid biosynthesis > plastidial fatty acid synthase (ptFAS) system > termination of fatty acid chains
